L-histidine degradation into L-glutamate in Epilithonimonas bovis DSM 19482

Class: Amino-acid degradation. Proteins placed by automatic annotation (unreviewed entries).

Sub-pathway: N-formimidoyl-L-glutamate from L-histidine
Step 1 of 3: histidine ammonia-lyase (EC 4.3.1.3). Genes: SAMN05660493_00572 (A0A1U7PV91)
  L-histidine = trans-urocanate + NH4(+) [RHEA:21232]
Step 2 of 3: urocanate hydratase (EC 4.2.1.49). Genes: SAMN05660493_01995 (A0A1U7PZ42)
  4-imidazolone-5-propanoate = trans-urocanate + H2O [RHEA:13101]

Sub-pathway: L-glutamate from N-formimidoyl-L-glutamate (hydrolase route)
Step 1 of 1: formimidoylglutamase (EC 3.5.3.8). Genes: hutG (SAMN05660493_02859, A0A1U7PZR8)
  N-formimidoyl-L-glutamate + H2O = formamide + L-glutamate [RHEA:22492]
